A KEGG organism pathway
Organism: Pantoea dispersa (Prokaryotes > Bacteria > Enterobacteria > Pantoea)
Genes are placed on KEGG's reference pathway by orthology. The organism may not use every step.
Only part of this genome's gene assignments is listed here.

Genes:
* dnaK (KFZ74_03780): molecular chaperone DnaK [K04043]
* groL (KFZ74_17595): chaperonin GroEL [K04077; EC 5.6.1.7]
* htpG (KFZ74_15005): molecular chaperone HtpG [K04079]

The pathway described above: Integrated stress response (ISR) signaling pathway - Pantoea dispersa
KEGG pathway pdip04156
Class: Cellular Processes > Cell growth and death
